Malonyl-CoA biosynthesis in Prochlorococcus marinus str. NATL2A

Class: Lipid metabolism. Proteins placed by automatic annotation (unreviewed entries).

Sub-pathway: malonyl-CoA from acetyl-CoA
Step 1 of 1: biotin carboxylase (EC 6.3.4.14). Genes: PMN2A_1423 (Q46HW7)
  N(6)-biotinyl-L-lysyl-[protein] + hydrogencarbonate + ATP = N(6)-carboxybiotinyl-L-lysyl-[protein] + ADP + phosphate + H(+) [RHEA:13501]
